One subsystem of EMBL GEMs Marinactinospora thermotolerans DSM 45154, a genome-scale metabolic model of Marinactinospora thermotolerans DSM 45154: 6 reactions and 8 genes.
The model file names no subsystems; reactions are grouped by the subsystem or pathway that their identifiers have in BiGG, VMH, KEGG or MetaCyc, so a group may be only a fragment of its pathway.

reaction | equation | compartment | EC | gene rule | PMID
Fatty acid  CoA ligase  hexadecanoate | ATP + Coenzyme A + Hexadecanoate (n-C16:0) → AMP + Palmitoyl-CoA (n-C16:0CoA) + Diphosphate | cytosol | 6.2.1.3 | WP_078759768.1 or WP_078759925.1 or WP_078760458.1 or WP_078761741.1 or WP_078761911.1 or WP_078762991.1 or WP_078763216.1 or WP_078764177.1 | -
Fatty acid  CoA ligase  hexadecenoate | ATP + Coenzyme A + Hexadecenoate (n-C16:1) → AMP + Hexadecenoyl-CoA (n-C16:1CoA) + Diphosphate | cytosol | - | WP_078759768.1 or WP_078761741.1 or WP_078762991.1 or WP_078763216.1 or WP_078764177.1 | -
Fatty acid  CoA ligase  octadecanoate | ATP + Coenzyme A + Octadecanoate (n-C18:0) → AMP + Diphosphate + Stearoyl-CoA (n-C18:0CoA) | cytosol | 6.2.1.3 | WP_078761741.1 | -
Fatty acid  CoA ligase  octadecenoate | ATP + Coenzyme A + Octadecenoate (n-C18:1) → AMP + Octadecenoyl-CoA (n-C18:1CoA) + Diphosphate | cytosol | - | WP_078759768.1 or WP_078761741.1 or WP_078762991.1 or WP_078763216.1 or WP_078764177.1 | -
Fatty-acid--CoA ligase | ATP + Coenzyme A + Arachidic acid → AMP + Diphosphate + Arachidyl coenzyme A | cytosol | - | WP_078761741.1 | -
Fatty-acid--CoA ligase (octanoate) | ATP + Coenzyme A + Octanoate (n-C8:0) → AMP + Octanoyl-CoA (n-C8:0CoA) + Diphosphate | cytosol | 6.2.1.3 | WP_078761741.1 | -

Subsystem: Fatty acid activation